A KEGG organism pathway
Organism: Pelagibacterium flavum (Prokaryotes > Bacteria > Alphaproteobacteria > Pelagibacterium)
The steps and any description are KEGG's general ones. This genome's genes are matched to them by orthology.

[Genes]
nth (OF122_00465): endonuclease III [K10773; EC 3.2.2.-, 4.2.99.18]
OF122_15775: A/G-specific adenine glycosylase [K03575; EC 3.2.2.31]
OF122_09560: DNA-3-methyladenine glycosylase [K03652; EC 3.2.2.21]
mutM (OF122_19645): bifunctional DNA-formamidopyrimidine glycosylase/DNA-(apurinic or apyrimidinic site) lyase [K10563; EC 3.2.2.23, 4.2.99.18]
OF122_02925: DNA-3-methyladenine glycosylase [K01247; EC 3.2.2.21]
OF122_16130: DNA-3-methyladenine glycosylase I [K01246; EC 3.2.2.20]
OF122_04825: UdgX family uracil-DNA binding protein [K21929; EC 3.2.2.27]
OF122_11945: uracil-DNA glycosylase [K21929; EC 3.2.2.27]
OF122_15710: uracil-DNA glycosylase [K21929; EC 3.2.2.27]
xth (OF122_00655): exodeoxyribonuclease III [K01142; EC 3.1.11.2]
xth (OF122_10295): exodeoxyribonuclease III [K01142; EC 3.1.11.2]
polA (OF122_18625): DNA polymerase I [K02335; EC 2.7.7.7]
recJ (OF122_11620): single-stranded-DNA-specific exonuclease RecJ [K07462; EC 3.1.-.-]
ligA (OF122_07730): NAD-dependent DNA ligase LigA [K01972; EC 6.5.1.2]

The pathway described above: Base excision repair - Pelagibacterium flavum
KEGG pathway pem03410
Class: Genetic Information Processing > Replication and repair
